A KEGG organism pathway
Organism: Trueperella pyogenes TP6375 (Prokaryotes > Bacteria > Actinomycetota > Trueperella)
The steps and any description are KEGG's general ones. This genome's genes are matched to them by orthology.

[Reaction sequence 1]
(1) alpha-D-Glucose => alpha-D-Glucose 6-phosphate. ATP + alpha-D-Glucose <=> ADP + alpha-D-Glucose 6-phosphate (R01786, EC 2.7.1.2). Catalysed by glucokinase: CQ11_07055, CQ11_08605, CQ11_10145. Alternatively: Polyphosphate + alpha-D-Glucose <=> Polyphosphate + alpha-D-Glucose 6-phosphate (R02189, EC 2.7.1.63). Catalysed by polyphosphate glucokinase: CQ11_01195, CQ11_04600.
(2) alpha-D-Glucose 6-phosphate <=> D-Fructose 6-phosphate (R13199, EC 5.3.1.9). Catalysed by glucose-6-phosphate isomerase: CQ11_04245.
(3) D-Fructose 6-phosphate => D-Fructose 1,6-bisphosphate. ATP + D-Fructose 6-phosphate <=> ADP + D-Fructose 1,6-bisphosphate (R00756, EC 2.7.1.11). Catalysed by 6-phosphofructokinase 1: CQ11_04250; ATP-dependent phosphofructokinase / diphosphate-dependent phosphofructokinase: CQ11_00500.
(4) D-Fructose 1,6-bisphosphate <=> Glycerone phosphate + D-Glyceraldehyde 3-phosphate (R01068, EC 4.1.2.13). Catalysed by fructose-bisphosphate aldolase, class II: CQ11_08795, CQ11_09185.
(5) Glycerone phosphate <=> D-Glyceraldehyde 3-phosphate. D-Glyceraldehyde 3-phosphate <=> Glycerone phosphate (R01015, EC 5.3.1.1). Catalysed by triosephosphate isomerase (TIM): CQ11_00435.
(6) D-Glyceraldehyde 3-phosphate <=> 3-Phospho-D-glyceroyl phosphate. D-Glyceraldehyde 3-phosphate + Orthophosphate + NAD+ <=> 3-Phospho-D-glyceroyl phosphate + NADH + H+ (R01061, EC 1.2.1.12). Catalysed by glyceraldehyde 3-phosphate dehydrogenase (phosphorylating): CQ11_00425.
(7) 3-Phospho-D-glyceroyl phosphate <=> 3-Phospho-D-glycerate. ATP + 3-Phospho-D-glycerate <=> ADP + 3-Phospho-D-glyceroyl phosphate (R01512, EC 2.7.2.3). Catalysed by phosphoglycerate kinase: pgk (CQ11_00430).
(8) 3-Phospho-D-glycerate <=> 2-Phospho-D-glycerate. 2-Phospho-D-glycerate <=> 3-Phospho-D-glycerate (R01518, EC 5.4.2.11). Catalysed by 2,3-bisphosphoglycerate-dependent phosphoglycerate mutase: gpmA (CQ11_06625).
(9) 2-Phospho-D-glycerate <=> Phosphoenolpyruvate. 2-Phospho-D-glycerate <=> Phosphoenolpyruvate + H2O (R00658, EC 4.2.1.11). Catalysed by enolase 1/2/3: eno (CQ11_05750).
(10) Phosphoenolpyruvate => Pyruvate. ATP + Pyruvate <=> ADP + Phosphoenolpyruvate (R00200, EC 2.7.1.40). Catalysed by pyruvate kinase: CQ11_00325.

[Reaction sequence 2]
(1) Pyruvate + Thiamin diphosphate => 2-(alpha-Hydroxyethyl)thiamine diphosphate. Pyruvate + Thiamin diphosphate <=> 2-(alpha-Hydroxyethyl)thiamine diphosphate + CO2 (R00014, EC 1.2.4.1). Catalysed by pyruvate dehydrogenase E1 component: CQ11_01250.
(2) 2-(alpha-Hydroxyethyl)thiamine diphosphate + Enzyme N6-(lipoyl)lysine <=> [Dihydrolipoyllysine-residue acetyltransferase] S-acetyldihydrolipoyllysine + Thiamin diphosphate (R03270, EC 1.2.4.1). Catalysed by pyruvate dehydrogenase E1 component: CQ11_01250.
(3) [Dihydrolipoyllysine-residue acetyltransferase] S-acetyldihydrolipoyllysine <=> Acetyl-CoA + Enzyme N6-(dihydrolipoyl)lysine. Acetyl-CoA + Enzyme N6-(dihydrolipoyl)lysine <=> CoA + [Dihydrolipoyllysine-residue acetyltransferase] S-acetyldihydrolipoyllysine (R02569, EC 2.3.1.12). Catalysed by pyruvate dehydrogenase E2 component (dihydrolipoyllysine-residue acetyltransferase): CQ11_01145.
Alternative to steps 1-3: Pyruvate => Acetyl-CoA. Pyruvate + CoA + NAD+ <=> Acetyl-CoA + CO2 + NADH + H+ (R00209, EC 1.2.1.104). Catalysed by pyruvate dehydrogenase E1 component: CQ11_01250; dihydrolipoyl dehydrogenase: CQ11_01140; pyruvate dehydrogenase E2 component (dihydrolipoyllysine-residue acetyltransferase): CQ11_01145.
(4) Enzyme N6-(dihydrolipoyl)lysine <=> Enzyme N6-(lipoyl)lysine. Enzyme N6-(dihydrolipoyl)lysine + NAD+ <=> Enzyme N6-(lipoyl)lysine + NADH + H+ (R07618, EC 1.8.1.4). Catalysed by dihydrolipoyl dehydrogenase: CQ11_01140.

[Reaction sequence 3 (genes listed for only part of it)]
(1) Oxaloacetate => Phosphoenolpyruvate. GTP + Oxaloacetate <=> GDP + Phosphoenolpyruvate + CO2 (R00431, EC 4.1.1.32). Catalysed by phosphoenolpyruvate carboxykinase (GTP): CQ11_04785, CQ11_08810. Alternatively: ITP + Oxaloacetate <=> IDP + Phosphoenolpyruvate + CO2 (R00726, EC 4.1.1.32). Catalysed by phosphoenolpyruvate carboxykinase (GTP): CQ11_04785, CQ11_08810.
(2) Phosphoenolpyruvate <=> 2-Phospho-D-glycerate. Reaction R00658 (eno), as in step 9 of reaction sequence 1.
(3) 2-Phospho-D-glycerate <=> 3-Phospho-D-glycerate. Reaction R01518 (gpmA), as in step 8 of reaction sequence 1.
(4) 3-Phospho-D-glycerate <=> 3-Phospho-D-glyceroyl phosphate. Reaction R01512 (pgk), as in step 7 of reaction sequence 1.
(5) 3-Phospho-D-glyceroyl phosphate <=> D-Glyceraldehyde 3-phosphate. Reaction R01061 (CQ11_00425), as in step 6 of reaction sequence 1.
(6) D-Glyceraldehyde 3-phosphate <=> Glycerone phosphate. Reaction R01015 (CQ11_00435), as in step 5 of reaction sequence 1.
(7) Glycerone phosphate + D-Glyceraldehyde 3-phosphate <=> D-Fructose 1,6-bisphosphate. Reaction R01068 (CQ11_08795, CQ11_09185), as in step 4 of reaction sequence 1.
(8) D-Fructose 1,6-bisphosphate => D-Fructose 6-phosphate. Reaction R00762. No gene is listed for this step.

[Further reactions]
alpha-D-Glucose <=> beta-D-Glucose (R01602, EC 5.1.3.3). Catalysed by aldose 1-epimerase: CQ11_02845, CQ11_06580, CQ11_09240.
beta-D-Glucose => beta-D-Glucose 6-phosphate. ATP + beta-D-Glucose <=> ADP + beta-D-Glucose 6-phosphate (R01600, EC 2.7.1.2). Catalysed by glucokinase: CQ11_07055, CQ11_08605, CQ11_10145.
beta-D-Glucose => beta-D-Glucose 6-phosphate. Polyphosphate + beta-D-Glucose <=> Polyphosphate + beta-D-Glucose 6-phosphate (R02187, EC 2.7.1.63). Catalysed by polyphosphate glucokinase: CQ11_01195, CQ11_04600.
alpha-D-Glucose 6-phosphate <=> beta-D-Glucose 6-phosphate (R02739, EC 5.1.3.15, 5.3.1.9). Catalysed by glucose-6-phosphate 1-epimerase: CQ11_07890; glucose-6-phosphate isomerase: CQ11_04245.
alpha-D-Glucose 6-phosphate <=> beta-D-Fructose 6-phosphate (R02740, EC 5.3.1.9). Catalysed by glucose-6-phosphate isomerase: CQ11_04245.
D-Fructose 6-phosphate <=> D-Fructose 1,6-bisphosphate. Diphosphate + D-Fructose 6-phosphate <=> Orthophosphate + D-Fructose 1,6-bisphosphate (R00764, EC 2.7.1.90). Catalysed by diphosphate-dependent phosphofructokinase: CQ11_01075; ATP-dependent phosphofructokinase / diphosphate-dependent phosphofructokinase: CQ11_00500.
Pyruvate <=> Phosphoenolpyruvate. ATP + Pyruvate + Orthophosphate <=> AMP + Phosphoenolpyruvate + Diphosphate (R00206, EC 2.7.9.1). Catalysed by pyruvate, orthophosphate dikinase: CQ11_09630.
(S)-Lactate <=> Pyruvate. (S)-Lactate + NAD+ <=> Pyruvate + NADH + H+ (R00703, EC 1.1.1.27). Catalysed by L-lactate dehydrogenase: CQ11_08885.
D-Glucose 1-phosphate <=> alpha-D-Glucose 6-phosphate (R00959, EC 5.4.2.2). Catalysed by phosphoglucomutase: CQ11_06810.
D-Glucose => alpha-D-Glucose 6-phosphate. Protein N(pi)-phospho-L-histidine + D-Glucose <=> Protein histidine + alpha-D-Glucose 6-phosphate (R02738, EC 2.7.1.199). Catalysed by sugar PTS system EIIA component: CQ11_06030.
Salicin => Salicin 6-phosphate. Protein N(pi)-phospho-L-histidine + Salicin <=> Protein histidine + Salicin 6-phosphate (R04394, EC 2.7.1.-). Catalysed by sugar PTS system EIIA component: CQ11_06030.
Salicin 6-phosphate => beta-D-Glucose 6-phosphate. Salicin 6-phosphate + H2O <=> Salicyl alcohol + beta-D-Glucose 6-phosphate (R05134, EC 3.2.1.86). Catalysed by 6-phospho-beta-glucosidase: CQ11_08090.
Arbutin => Arbutin 6-phosphate. Protein N(pi)-phospho-L-histidine + Arbutin <=> Protein histidine + Arbutin 6-phosphate (R05132, EC 2.7.1.-). Catalysed by sugar PTS system EIIA component: CQ11_06030.
Arbutin 6-phosphate => beta-D-Glucose 6-phosphate. Arbutin 6-phosphate + H2O <=> Hydroquinone + beta-D-Glucose 6-phosphate (R05133, EC 3.2.1.86). Catalysed by 6-phospho-beta-glucosidase: CQ11_08090.

This pathway is Glycolysis / Gluconeogenesis - Trueperella pyogenes TP6375.
KEGG pathway tpy00010
Class: Metabolism > Carbohydrate metabolism

[Modules complete in this genome]
Glycolysis, core module involving three-carbon compounds (M00002)
Glycolysis (Embden-Meyerhof pathway), glucose => pyruvate (M00001)
Pyruvate oxidation, pyruvate => acetyl-CoA (M00307)
